Organism: Nothobranchius furzeri. Proteins placed by automatic annotation (unreviewed entries).

Member: 3-hydroxyisobutyrate dehydrogenase (EC 1.1.1.31). Genes: hibadha (A0A1A8AJT9), HIBADH (A0A8C6LWN9)
  3-hydroxy-2-methylpropanoate + NAD(+) = 2-methyl-3-oxopropanoate + NADH + H(+) [RHEA:17681]
Member: 3-hydroxyisobutyryl-CoA hydrolase (EC 3.1.2.4). Genes: HIBCH (A0A1A8ASH8)
  3-hydroxy-2-methylpropanoyl-CoA + H2O = 3-hydroxy-2-methylpropanoate + CoA + H(+) [RHEA:20888]

Pathway: L-valine degradation (amino-acid degradation) in Nothobranchius furzeri.
